Protein biosynthesis > ribosome biogenesis > small ribosomal subunit (SSU) > SSU proteome > component eS12
Solanum lycopersicum, MapMan bin assignment (MapMan store resource 539)

Identifier: 17.1.3.1.16
Parent bin: Protein biosynthesis > ribosome biogenesis > small ribosomal subunit (SSU) > SSU proteome

Genes assigned to this bin (3):
- LOC101247070 (small ribosomal subunit protein eS12)
- LOC101257841 (small ribosomal subunit protein eS12)
- Solyc03g083290
